Organism: Litorivicinus lipolyticus. Proteins placed by automatic annotation (unreviewed entries).

Member: tRNA (guanine(46)-N(7))-methyltransferase (EC 2.1.1.33). Genes: trmB (GH975_01075, A0A5Q2QDY3)
  guanosine(46) in tRNA + S-adenosyl-L-methionine = N(7)-methylguanosine(46) in tRNA + S-adenosyl-L-homocysteine [RHEA:42708]

Pathway: N(7)-methylguanine-tRNA biosynthesis (trna modification) in Litorivicinus lipolyticus.
